MapMan bin: Photosynthesis > photophosphorylation > photosystem II > photosynthetic acclimation > non-photochemical quenching (NPQ) > qH-type antenna quenching > NPQ-regulatory protein (ROQH1)
Species: Brassica rapa
Database: MapMan bin assignment (PLAZA 5.0)
Identifier: 1.1.1.5.3.2.3
Parent bin: Photosynthesis > photophosphorylation > photosystem II > photosynthetic acclimation > non-photochemical quenching (NPQ) > qH-type antenna quenching

Genes assigned to this bin (1):
- BraA03t15119Z
